3-deoxy-D-manno-octulosonate biosynthesis in Komagataeibacter saccharivorans

Class: Carbohydrate biosynthesis. Proteins placed by automatic annotation (unreviewed entries).

Sub-pathway: 3-deoxy-D-manno-octulosonate from D-ribulose 5-phosphate
Step 2 of 3: 3-deoxy-8-phosphooctulonate synthase (EC 2.5.1.55). Genes: kdsA (CD178_02175, A0A347WDI4)
  D-arabinose 5-phosphate + phosphoenolpyruvate + H2O = 3-deoxy-alpha-D-manno-2-octulosonate-8-phosphate + phosphate [RHEA:14053]
